A KEGG organism pathway
Organism: Microtus oregoni (creeping vole) (Eukaryotes > Animals > Mammals > Rodents)
Projected from a reference pathway through KEGG orthologs, so not all of it need apply to this organism.

Interactions and regulation (reference wiring, genes placed by orthology):
* Key: -> activation, -| inhibition, => induced expression, =| repressed expression, --- binding, -+- dissociation, ..> indirect effect, -/- lost interaction, ... state change.
* 121438069 [CSF1] -> Csf1r
* Csf1r -> Grb2/121463365 [GRB2]; Pik3r1 group (Pik3r1, Pik3r2, Pik3ca, Pik3cb, 121448002 [PIK3R1_2_3], 121441780 [PIK3CA_B_D], 121448116 [PIK3CA_B_D]) (indirect effect)
* Grb2/121463365 [GRB2] -> Mapk3/Mapk1 (indirect effect)
* Pik3r1 group -> Akt1/Akt3/Akt2 (indirect effect)
* Ifng -> Ifngr1/Ifngr2
* Ifngr1/Ifngr2 -> 121442179 [STAT1]/121458866 [STAT1] (indirect effect)
* 121442179 [STAT1]/121458866 [STAT1] -| Traf6/Traf2/121440550 [TRAF6] (indirect effect)
* Traf6/Traf2/121440550 [TRAF6] -> the complex of Map3k7 + Tab1/Tab2
* Traf6/Traf2/121440550 [TRAF6] --- Lck/Fyn; 121447346 [GAB2]/121458898 [GAB2]
* Traf6/Traf2/121440550 [TRAF6] -> Rac1; Map3k14 (indirect effect)
* Lck/Fyn -> Pik3r1 group (indirect effect)
* Map3k14 -> Chuk (phosphorylation)
* Chuk -> Relb/Nfkb2 (phosphorylation)
* Relb/Nfkb2 => Nfatc1; Ifnb1
* 121447346 [GAB2]/121458898 [GAB2] --- Plcg2
* Rac1 -> Ncf2 group (Ncf2, Ncf1, Ncf4, 121436868 [NOX1], 121437227 [NOX1], 121447375 [CYBA])
* Il1a/Il1b -> Il1r1
* Il1r1 -> Traf6/Traf2/121440550 [TRAF6] (indirect effect)
* 121434767 [CYLD] group (121434767 [CYLD], 121447026 [CYLD], 121447497 [CYLD], 121462255 [CYLD], 121462692 [CYLD], 121462853 [CYLD]) -| Traf6/Traf2/121440550 [TRAF6]
* 121434767 [CYLD] group --- Sqstm1
* Sqstm1 --- Traf6/Traf2/121440550 [TRAF6]
* Tnf -> Tnfrsf1a
* Tnfrsf1a -> Traf6/Traf2/121440550 [TRAF6]
* Tgfb1/Tgfb2 -> Tgfbr1/Tgfbr2
* Tnfrsf11b -| Tnfsf11
* Tnfsf11 -> Tnfrsf11a
* Tnfrsf11a -> Traf6/Traf2/121440550 [TRAF6]
* Tnfrsf11a -> Tec/121436695 [BTK]/121437155 [BTK] (indirect effect)
* Tnfrsf11a -> 121438010 [FCGR1A] group (121438010 [FCGR1A], 121450949 [FCGR1A], 121442024 [FCGR2A], 121455102 [FCGR2A], 121442022 [FCGR2B], 121455099 [FCGR2B], 121442023 [FCGR3], 121455101 [FCGR3]); Tyrobp (phosphorylation, indirect effect)
* Tec/121436695 [BTK]/121437155 [BTK] -> Plcg2 (phosphorylation)
* Tec/121436695 [BTK]/121437155 [BTK] --- Blnk/Lcp2
* Blnk/Lcp2 --- Plcg2
* Fhl2 -| Traf6/Traf2/121440550 [TRAF6]
* Map3k7 -> Map2k1; Map2k6; Map2k7 (phosphorylation, indirect effect)
* Map3k7 -> Ikbkb (phosphorylation)
* Ikbkb phosphorylates Nfkbia
* Nfkbia -+- Nfkb1/Rela
* Nfkb1/Rela => Nfatc1; Ifnb1
* Map2k6 -> Mapk14 group (Mapk14, Mapk13, Mapk12, Mapk11) (phosphorylation)
* Mapk14 group -> Fos group (Fos, Fosl1, Fosl2, Fosb, Jun, Jund, Junb) (phosphorylation)
* Fos group => Nfatc1; Ifnb1; Acp5; Calcr; Itgb3
* Map2k7 -> Mapk10/Mapk8/Mapk9 (phosphorylation)
* Mapk10/Mapk8/Mapk9 -> Fos group (phosphorylation)
* the complex of Oscar group (Oscar, 121449333 [LILR], 121449381 [LILR], 121449556 [LILR], 121449695 [LILR], 121449800 [LILR], 121449803 [LILR], 121449804 [LILR], 121449806 [LILR], 121449810 [LILR], 121449811 [LILR], 121449812 [LILR], 121449813 [LILR], 121449814 [LILR], 121449816 [LILR], 121449818 [LILR], 121449819 [LILR], 121449820 [LILR], 121449821 [LILR], 121449822 [LILR], 121449823 [LILR], 121450161 [LILR]) + 121438010 [FCGR1A] group --- 121444492 [SYK]/121453505 [SYK]
* 121444492 [SYK]/121453505 [SYK] -> Blnk/Lcp2 (phosphorylation)
* the complex of Trem2 group (Trem2, Sirpa, 121445105 [SIRPA_B1_G], 121458612 [SIRPA_B1_G], 121458841 [SIRPA_B1_G], 121463459 [SIRPA_B1_G], 121464512 [SIRPA_B1_G]) + Tyrobp --- 121444492 [SYK]/121453505 [SYK]
* Hydrogen peroxide -> Mapk14 group; Mapk10/Mapk8/Mapk9 (indirect effect)
* Ppp3cb group (Ppp3cb, Ppp3ca, Ppp3cc, Ppp3r2, Ppp3r1) -> Nfatc1 (dephosphorylation)
* Nfatc1 => Acp5; Calcr; Itgb3
* Ifnb1 -> Ifnar1/Ifnar2
* Ifnar1/Ifnar2 --- Jak1/Tyk2
* Jak1/Tyk2 -> Stat2/121442179 [STAT1]/121458866 [STAT1] (phosphorylation)
* Stat2/121442179 [STAT1]/121458866 [STAT1] --- Irf9
* Irf9 -| Fos (indirect effect)
* Socs1/Socs3 --- Jak1/Tyk2
* Camk4/121453240 [CAMK4] -> Creb1 (phosphorylation)
* Creb1 => Acp5; Calcr; Itgb3; Fos
* Pparg => Fos

Genes:
* 121441780: phosphatidylinositol 4,5-bisphosphate 3-kinase catalytic subunit delta isoform-like [K00922; EC 2.7.1.153]
* 121448116: phosphatidylinositol 4,5-bisphosphate 3-kinase catalytic subunit delta isoform isoform X1 [K00922; EC 2.7.1.153]
* Pik3ca (121453059): phosphatidylinositol 4,5-bisphosphate 3-kinase catalytic subunit alpha isoform [K00922; EC 2.7.1.153]
* Pik3cb (121464321): phosphatidylinositol 4,5-bisphosphate 3-kinase catalytic subunit beta isoform isoform X1 [K00922; EC 2.7.1.153]
* Nfkb1 (121450269): nuclear factor NF-kappa-B p105 subunit isoform X1 [K02580]
* 121448002: phosphatidylinositol 3-kinase regulatory subunit gamma isoform X1 [K02649]
* Pik3r1 (121455952): phosphatidylinositol 3-kinase regulatory subunit alpha isoform X1 [K02649]
* Pik3r2 (121462841): phosphatidylinositol 3-kinase regulatory subunit beta [K02649]
* Tnf (121435312): tumor necrosis factor isoform X1 [K03156]
* Tnfrsf1a (121435813): LOW QUALITY PROTEIN: tumor necrosis factor receptor superfamily member 1A [K03158]
* Traf2 (121463096): TNF receptor-associated factor 2 [K03173; EC 2.3.2.27]
* 121440550: TNF receptor-associated factor 6 [K03175; EC 2.3.2.27]
* Traf6 (121465651): TNF receptor-associated factor 6 [K03175; EC 2.3.2.27]
* Ppp3cb (121438600): serine/threonine-protein phosphatase 2B catalytic subunit beta isoform isoform X1 [K04348; EC 3.1.3.16]
* Ppp3ca (121453244): serine/threonine-protein phosphatase 2B catalytic subunit alpha isoform isoform X1 [K04348; EC 3.1.3.16]
* Ppp3cc (121461739): serine/threonine-protein phosphatase 2B catalytic subunit gamma isoform isoform X1 [K04348; EC 3.1.3.16]
* Grb2 (121436142): growth factor receptor-bound protein 2 [K04364]
* 121463365: growth factor receptor-bound protein 2-like [K04364]
* Map2k1 (121466018): dual specificity mitogen-activated protein kinase kinase 1 [K04368; EC 2.7.12.2]
* Mapk3 (121458143): mitogen-activated protein kinase 3 [K04371; EC 2.7.11.24]
* Mapk1 (121464725): mitogen-activated protein kinase 1 [K04371; EC 2.7.11.24]
* Fos (121452580): proto-oncogene c-Fos [K04379]
* Il1a (121460451): interleukin-1 alpha [K04383]
* Il1r1 (121450585): interleukin-1 receptor type 1 isoform X1 [K04386]
* Tgfbr2 (121464335): TGF-beta receptor type-2 isoform X1 [K04388; EC 2.7.11.30]
* Rac1 (121464919): ras-related C3 botulinum toxin substrate 1 [K04392]
* Tab1 (121461507): TAK1-binding protein 1 [K04403]
* Tab2 (121466422): TGF-beta-activated kinase 1 and MAP3K7-binding protein 2 [K04404]
* Map3k7 (121458412): mitogen-activated protein kinase kinase kinase 7 isoform X1 [K04427; EC 2.7.11.25]
* Map2k7 (121464926): dual specificity mitogen-activated protein kinase kinase 7 isoform X1 [K04431; EC 2.7.12.2]
* Map2k6 (121436314): dual specificity mitogen-activated protein kinase kinase 6 isoform X1 [K04433; EC 2.7.12.2]
* Mapk10 (121440925): mitogen-activated protein kinase 10 isoform X1 [K04440; EC 2.7.11.24]
* Mapk8 (121455025): mitogen-activated protein kinase 8 isoform X1 [K04440; EC 2.7.11.24]
* Mapk9 (121456117): mitogen-activated protein kinase 9 isoform X1 [K04440; EC 2.7.11.24]
* Mapk14 (121435212): mitogen-activated protein kinase 14 isoform X1 [K04441; EC 2.7.11.24]
* Mapk13 (121435574): mitogen-activated protein kinase 13 [K04441; EC 2.7.11.24]
* Mapk12 (121461212): mitogen-activated protein kinase 12 isoform X1 [K04441; EC 2.7.11.24]
* Mapk11 (121461365): mitogen-activated protein kinase 11 isoform X1 [K04441; EC 2.7.11.24]
* Nfatc1 (121440145): nuclear factor of activated T-cells, cytoplasmic 1 isoform X1 [K04446]
* Jun (121448148): transcription factor AP-1 [K04448]
* Jund (121462816): transcription factor jun-D [K04449]
* Akt1 (121434429): RAC-alpha serine/threonine-protein kinase [K04456; EC 2.7.11.1]
* Akt3 (121435875): RAC-gamma serine/threonine-protein kinase isoform X1 [K04456; EC 2.7.11.1]
* Akt2 (121449224): RAC-beta serine/threonine-protein kinase isoform X1 [K04456; EC 2.7.11.1]
* Map3k14 (121436161): mitogen-activated protein kinase kinase kinase 14 isoform X1 [K04466; EC 2.7.11.25]
* Chuk (121454691): inhibitor of nuclear factor kappa-B kinase subunit alpha isoform X1 [K04467; EC 2.7.11.10]
* Nfkb2 (121453851): nuclear factor NF-kappa-B p100 subunit isoform X1 [K04469]
* Fosl1 (121454620): fos-related antigen 1 [K04502]
* Il1b (121460531): interleukin-1 beta [K04519]
* Calcr (121463406): calcitonin receptor [K04576]
* Tgfbr1 (121458328): TGF-beta receptor type-1 isoform X1 [K04674; EC 2.7.11.30]
* Ifng (121456003): interferon gamma [K04687]
* Irf9 (121434950): interferon regulatory factor 9 isoform X1 [K04693]
* Socs1 (121463807): suppressor of cytokine signaling 1 [K04694]
* Socs3 (121435989): suppressor of cytokine signaling 3 [K04696]
* Nfkbia (121452602): NF-kappa-B inhibitor alpha [K04734]
* Rela (121454688): transcription factor p65 isoform X1 [K04735]
* Itpr1 (121440758): inositol 1,4,5-trisphosphate receptor type 1 isoform X1 [K04958]
* Itpr2 (121433763): inositol 1,4,5-trisphosphate receptor type 2 [K04959]
* Itpr3 (121435401): inositol 1,4,5-trisphosphate receptor type 3 isoform X1 [K04960]
* Csf1r (121440628): macrophage colony-stimulating factor 1 receptor [K05090; EC 2.7.10.1]
* Ifnar1 (121461778): interferon alpha/beta receptor 1 [K05130]
* Ifnar2 (121461923): interferon alpha/beta receptor 2 [K05131]
* Ifngr1 (121449681): interferon gamma receptor 1 [K05132]
* Ifngr2 (121461788): interferon gamma receptor 2 [K05133]
* Tnfrsf11a (121446381): tumor necrosis factor receptor superfamily member 11A [K05147]
* Tnfrsf11b (121461269): tumor necrosis factor receptor superfamily member 11B [K05148]
* Ifnb1 (121447990): interferon beta [K05415]
* 121438069: macrophage colony-stimulating factor 1-like isoform X1 [K05453]
* Tnfsf11 (121464236): tumor necrosis factor ligand superfamily member 11 [K05473]
* Fyn (121449300): tyrosine-protein kinase Fyn isoform X1 [K05703; EC 2.7.10.2]
* Atp2a2 (121446078): P-type Ca2+ transporter type 2A [K05853; EC 7.2.2.10]
* Atp2a3 (121456310): P-type Ca2+ transporter type 2A [K05853; EC 7.2.2.10]
* Atp2a1 (121457532): P-type Ca2+ transporter type 2A [K05853; EC 7.2.2.10]
* 121444492: spleen tyrosine kinase [K05855; EC 2.7.10.2]
* 121453505: spleen tyrosine kinase [K05855; EC 2.7.10.2]
* Lck (121448144): tyrosine-protein kinase Lck [K05856; EC 2.7.10.2]
* Plcg2 (121447066): 1-phosphatidylinositol 4,5-bisphosphate phosphodiesterase gamma-2 [K05859; EC 3.1.4.11]
* Camk4 (121445161): calcium/calmodulin-dependent protein kinase type IV [K05869; EC 2.7.11.17]
* 121453240: calcium/calmodulin-dependent protein kinase IV [K05869; EC 2.7.11.17]
* Creb1 (121433487): cyclic AMP-responsive element-binding protein 1 isoform X1 [K05870]
* Ppp3r2 (121451753): calcineurin subunit B type 2 [K06268]
* Ppp3r1 (121459616): calcineurin subunit B type 1 [K06268]
* 121442023: low affinity immunoglobulin gamma Fc region receptor IV-like [K06463]
* 121455101: low affinity immunoglobulin gamma Fc region receptor IV-like isoform X1 [K06463]
* 121442024: low affinity immunoglobulin gamma Fc region receptor III-like [K06472]
* 121455102: low affinity immunoglobulin gamma Fc region receptor III-like [K06472]
* Itgb3 (121436323): integrin beta-3 [K06493]
* 121438010: high affinity immunoglobulin gamma Fc receptor I-like [K06498]
* 121450949: high affinity immunoglobulin gamma Fc receptor I-like [K06498]
* 121449333: LOW QUALITY PROTEIN: leukocyte immunoglobulin-like receptor subfamily B member 3 [K06512]
* 121449381: leukocyte immunoglobulin-like receptor subfamily B member 3 [K06512]
* 121449556: leukocyte immunoglobulin-like receptor subfamily A member 5 [K06512]
* 121449695: leukocyte immunoglobulin-like receptor subfamily A member 5 [K06512]
* 121449800: LOW QUALITY PROTEIN: leukocyte immunoglobulin-like receptor subfamily B member 3 [K06512]
* 121449803: LOW QUALITY PROTEIN: leukocyte immunoglobulin-like receptor subfamily B member 3-like [K06512]
* 121449804: leukocyte immunoglobulin-like receptor subfamily B member 3 [K06512]
* 121449806: LOW QUALITY PROTEIN: leukocyte immunoglobulin-like receptor subfamily B member 3-like [K06512]
* 121449810: leukocyte immunoglobulin-like receptor subfamily B member 3A [K06512]
* 121449811: LOW QUALITY PROTEIN: leukocyte immunoglobulin-like receptor subfamily A member 5 [K06512]
* 121449812: leukocyte immunoglobulin-like receptor subfamily A member 5 [K06512]
* 121449813: leukocyte immunoglobulin-like receptor subfamily A member 6 [K06512]
* 121449814: leukocyte immunoglobulin-like receptor subfamily A member 6 [K06512]
* 121449816: leukocyte immunoglobulin-like receptor subfamily A member 5 [K06512]
* 121449818: LOW QUALITY PROTEIN: leukocyte immunoglobulin-like receptor subfamily B member 3 [K06512]
* 121449819: LOW QUALITY PROTEIN: leukocyte immunoglobulin-like receptor subfamily B member 3 [K06512]
* 121449820: leukocyte immunoglobulin-like receptor subfamily B member 3 [K06512]
* 121449821: leukocyte immunoglobulin-like receptor subfamily A member 5 [K06512]
* 121449822: leukocyte immunoglobulin-like receptor subfamily B member 4 [K06512]
* 121449823: LOW QUALITY PROTEIN: leukocyte immunoglobulin-like receptor subfamily B member 4 [K06512]
* 121450161: leukocyte immunoglobulin-like receptor subfamily B member 3 [K06512]
* 121445105: signal-regulatory protein beta-1-like [K06551]
* 121458612: signal-regulatory protein beta-1-like [K06551]
* 121458841: tyrosine-protein phosphatase non-receptor type substrate 1-like [K06551]
* Sirpa (121460170): tyrosine-protein phosphatase non-receptor type substrate 1 isoform X1 [K06551]
* 121463459: signal-regulatory protein beta-1-like isoform X1 [K06551]
* 121464512: signal-regulatory protein beta-1-like [K06551]
* Ikbkb (121462326): inhibitor of nuclear factor kappa-B kinase subunit beta [K07209; EC 2.7.11.10]
* 121437198: inhibitor of nuclear factor kappa-B kinase subunit gamma [K07210]
* 121440264: inhibitor of nuclear factor kappa-B kinase subunit gamma [K07210]
* Lcp2 (121463809): lymphocyte cytosolic protein 2 [K07361]
* Tec (121460745): tyrosine-protein kinase Tec [K07364; EC 2.7.10.2]
* 121436695: Bruton agammaglobulinemia tyrosine kinase [K07370; EC 2.7.10.2]
* 121437155: Bruton agammaglobulinemia tyrosine kinase [K07370; EC 2.7.10.2]
* Blnk (121454039): B-cell linker protein isoform X1 [K07371]
* Tyrobp (121450015): TYRO protein tyrosine kinase binding protein [K07992]
* 121436868: NADPH oxidase 1 isoform X1 [K08008]
* 121437227: NADPH oxidase 1-like isoform X1 [K08008]
* 121447375: cytochrome b-245 light chain [K08009]
* Ncf2 (121455185): neutrophil cytosol factor 2 isoform X1 [K08010]
* Ncf1 (121446343): neutrophil cytosol factor 1 isoform X1 [K08011]
* Ncf4 (121461405): neutrophil cytosol factor 4 [K08012]
* 121447346: GRB2-associated-binding protein 2 [K08091]
* 121458898: GRB2-associated-binding protein 2 [K08091]
* Pparg (121437699): peroxisome proliferator-activated receptor gamma isoform X1 [K08530]
* 121434767: LOW QUALITY PROTEIN: ubiquitin carboxyl-terminal hydrolase CYLD-like [K08601; EC 3.4.19.12]
* 121447026: ubiquitin carboxyl-terminal hydrolase CYLD-like [K08601; EC 3.4.19.12]
* 121447497: LOW QUALITY PROTEIN: ubiquitin carboxyl-terminal hydrolase CYLD-like [K08601; EC 3.4.19.12]
* 121462255: ubiquitin carboxyl-terminal hydrolase CYLD-like [K08601; EC 3.4.19.12]
* 121462692: ubiquitin carboxyl-terminal hydrolase CYLD-like [K08601; EC 3.4.19.12]
* 121462853: LOW QUALITY PROTEIN: ubiquitin carboxyl-terminal hydrolase CYLD-like [K08601; EC 3.4.19.12]
* Junb (121446711): transcription factor jun-B [K09028]
* Fosb (121449074): protein fosB isoform X1 [K09029]
* Fosl2 (121432929): fos-related antigen 2 isoform X1 [K09030]
* Relb (121449466): transcription factor RelB isoform X1 [K09253]
* Spi1 (121437675): transcription factor PU.1 [K09438]
* Mitf (121440946): microphthalmia-associated transcription factor isoform X1 [K09455]
* Jak1 (121448662): tyrosine-protein kinase JAK1 [K11217; EC 2.7.10.2]
* Tyk2 (121451603): non-receptor tyrosine-protein kinase TYK2 isoform X1 [K11219; EC 2.7.10.2]
* 121442179: signal transducer and activator of transcription 1-like [K11220]
* 121458866: signal transducer and activator of transcription 1 [K11220]
* Stat2 (121462696): signal transducer and activator of transcription 2 [K11221]
* 121442022: low affinity immunoglobulin gamma Fc region receptor II-like [K12560]
* 121455099: low affinity immunoglobulin gamma Fc region receptor II-like [K12560]
* Tgfb1 (121449432): transforming growth factor beta-1 proprotein [K13375]
* Tgfb2 (121435842): transforming growth factor beta-2 proprotein isoform X1 [K13376]
* Oscar (121450170): osteoclast-associated immunoglobulin-like receptor [K14377]
* Trem2 (121450913): triggering receptor expressed on myeloid cells 2 [K14378]
* Acp5 (121451734): tartrate-resistant acid phosphatase type 5 [K14379; EC 3.1.3.2]
* Fhl2 (121450278): four and a half LIM domains protein 2 isoform X1 [K14380]
* Sqstm1 (121456180): sequestosome-1 isoform X1 [K14381]
* Nfatc2 (121460203): nuclear factor of activated T-cells, cytoplasmic 2 [K17332]
* Tmem64 (121451883): transmembrane protein 64 [K26770]

This pathway is Osteoclast differentiation - Microtus oregoni (creeping vole).
KEGG pathway morg04380
Class: Organismal Systems > Development and regeneration

The osteoclasts, multinucleared cells originating from the hematopoietic monocyte-macrophage lineage, are responsible for bone resorption. Osteoclastogenesis is mainly regulated by signaling pathways activated by RANK and immune receptors, whose ligands are expressed on the surface of osteoblasts. Signaling from RANK changes gene expression patterns through transcription factors like NFATc1 and characterizes the active osteoclast.
